AGORA2 uncultured Ruminococcus sp ERR1022403, a genome-scale metabolic model of uncultured Ruminococcus sp ERR1022403: subsystems with one or two reactions

Phosphonate and phosphinate metabolism
- (2-Aminoethyl)phosphonate + Pyruvate => L-alanine + Phosphonoacetaldehyde in the cytosol. 2 aminoethylphosphonate pyruvate transaminase (EC 2.6.1.37), encoded by uncultured_Ruminococcus_sp_ERR1022403.RAST.CDS.1093.

Ascorbate and aldarate metabolism
- L-ascorbate-6-phosphate + Water => 3-keto-L-gulonate-6-phosphate + proton in the cytosol. L-ascorbate 6-phosphate lactonase (EC 3.1.1.-), encoded by uncultured_Ruminococcus_sp_ERR1022403.RAST.CDS.4323.

Aminobenzoate degradation
- Benzamide + Water => benzoate + Ammonium in the cytosol. Acylamide aminohydrolase (EC 3.5.1.4), encoded by uncultured_Ruminococcus_sp_ERR1022403.RAST.CDS.1980.

Benzoate degradation
- 2-Carboxy-2,5-dihydro-5-oxofuran-2-acetate + proton => 5-Oxo-4,5-dihydrofuran-2-acetate + Carbon dioxide in the cytosol. 4-carboxymuconolactone decarboxylase (EC 4.1.1.44), encoded by uncultured_Ruminococcus_sp_ERR1022403.RAST.CDS.166 or uncultured_Ruminococcus_sp_ERR1022403.RAST.CDS.164 or uncultured_Ruminococcus_sp_ERR1022403.RAST.CDS.163.
- cis,cis-Muconate + proton <=> mucolactone in the cytosol. muconate cycloisomerase (EC 5.5.1.1), encoded by uncultured_Ruminococcus_sp_ERR1022403.RAST.CDS.4979.

Nucleotide sugar metabolism
- dTTP + D-Glucose 1-phosphate + proton => dTDP-glucose(2-) + Diphosphate in the cytosol. Glucose-1-Phosphate Thymidylyltransferase (EC 2.7.7.24), encoded by uncultured_Ruminococcus_sp_ERR1022403.RAST.CDS.4656 or uncultured_Ruminococcus_sp_ERR1022403.RAST.CDS.46.
- dTDP-glucose(2-) => dTDP-4-dehydro-6-deoxy-alpha-D-glucose(2-) + Water in the cytosol. DTDPglucose 4, 6-Dehydratase (EC 4.2.1.46), encoded by uncultured_Ruminococcus_sp_ERR1022403.RAST.CDS.4655 or uncultured_Ruminococcus_sp_ERR1022403.RAST.CDS.45.

Tetrahydrobiopterin metabolism
- GTP + Water => 7,8-dihydroneopterin 3-triphosphate(4-) + Formate + proton in the cytosol. GTP Cyclohydrolase I (EC 3.5.4.16), encoded by uncultured_Ruminococcus_sp_ERR1022403.RAST.CDS.5099 or uncultured_Ruminococcus_sp_ERR1022403.RAST.CDS.3600.

Miscellaneous
- Carbon dioxide + Water <=> proton + Bicarbonate in the cytosol. Carboxylic Acid Dissociation (EC 4.2.1.1), encoded by uncultured_Ruminococcus_sp_ERR1022403.RAST.CDS.3295.

Nitrogen metabolism
- Water + Nicotinamide adenine dinucleotide + Ammonium <=> 2 proton + Hydroxylamine + Nicotinamide adenine dinucleotide - reduced in the cytosol. NADH:hydroxylamine oxidoreductase, encoded by uncultured_Ruminococcus_sp_ERR1022403.RAST.CDS.2603 or uncultured_Ruminococcus_sp_ERR1022403.RAST.CDS.3846.

Inositol phosphate metabolism
- myo-inositol + Nicotinamide adenine dinucleotide => 2-Inosose + proton + Nicotinamide adenine dinucleotide - reduced in the cytosol. inositol 2 dehydrogenase (EC 1.1.1.18), encoded by (uncultured_Ruminococcus_sp_ERR1022403.RAST.CDS.2955 or uncultured_Ruminococcus_sp_ERR1022403.RAST.CDS.2972) or (uncultured_Ruminococcus_sp_ERR1022403.RAST.CDS.2976 or uncultured_Ruminococcus_sp_ERR1022403.RAST.CDS.2956 or uncultured_Ruminococcus_sp_ERR1022403.RAST.CDS.2975) or (uncultured_Ruminococcus_sp_ERR1022403.RAST.CDS.2975 or uncultured_Ruminococcus_sp_ERR1022403.RAST.CDS.2976 or uncultured_Ruminococcus_sp_ERR1022403.RAST.CDS.2956).

Squalene and cholesterol synthesis
- Isopentenyl diphosphate <=> Dimethylallyl diphosphate in the cytosol. Isopentenyl-Diphosphate D-Isomerase (EC 5.3.3.2), encoded by uncultured_Ruminococcus_sp_ERR1022403.RAST.CDS.3190.

Aminophosphonate metabolism
- Water + Phosphonoacetaldehyde => Acetaldehyde + hydrogenphosphate in the cytosol. phosphonoacetaldehyde hydrolase (EC 3.11.1.1), encoded by uncultured_Ruminococcus_sp_ERR1022403.RAST.CDS.1872 or uncultured_Ruminococcus_sp_ERR1022403.RAST.CDS.1092.

Histone phosphorylation
- proton + Protein N-pros-phosphohistidine + L-Sorbose <=> Protein histidine + L-Sorbose 1-phosphate in the cytosol. Protein-N(pai)-phosphohistidine:sugar N(pai)-phosphotransferase, encoded by uncultured_Ruminococcus_sp_ERR1022403.RAST.CDS.768 or uncultured_Ruminococcus_sp_ERR1022403.RAST.CDS.3094 or uncultured_Ruminococcus_sp_ERR1022403.RAST.CDS.105.
- galactitol + Protein N-pros-phosphohistidine => Galactitol 1-phosphate + Protein histidine in the cytosol. Protein-N(pai)-phosphohistidine:sugar N(pai)-phosphotransferase, encoded by (uncultured_Ruminococcus_sp_ERR1022403.RAST.CDS.4061 or uncultured_Ruminococcus_sp_ERR1022403.RAST.CDS.5017) or (uncultured_Ruminococcus_sp_ERR1022403.RAST.CDS.4061 or uncultured_Ruminococcus_sp_ERR1022403.RAST.CDS.5017) or (uncultured_Ruminococcus_sp_ERR1022403.RAST.CDS.5017 or uncultured_Ruminococcus_sp_ERR1022403.RAST.CDS.4061).

Oxidative phosphorylation
- Water + Diphosphate => proton + 2 hydrogenphosphate in the cytosol. Inorganic Diphosphatase (EC 3.6.1.1), encoded by uncultured_Ruminococcus_sp_ERR1022403.RAST.CDS.2397 or uncultured_Ruminococcus_sp_ERR1022403.RAST.CDS.4743.

Others
- Nicotinamide adenine dinucleotide phosphate + Protein dithiol <=> proton + Nicotinamide adenine dinucleotide phosphate - reduced + Protein disulfide in the cytosol. NADPH protein-disulfide oxidoreductase, encoded by uncultured_Ruminococcus_sp_ERR1022403.RAST.CDS.756.

Selenoamino acid metabolism
- ATP + Water + Selenide => AMP + hydrogenphosphate + Selenophosphate in the cytosol. Selenophosphate Synthase (EC 2.7.9.3), encoded by uncultured_Ruminococcus_sp_ERR1022403.RAST.CDS.551 or uncultured_Ruminococcus_sp_ERR1022403.RAST.CDS.2543 or uncultured_Ruminococcus_sp_ERR1022403.RAST.CDS.223.

ROS detoxification
- 2 proton + 2 superoxide => Hydrogen peroxide + O2 in the cytosol. Superoxide Dismutase (EC 1.15.1.1), encoded by uncultured_Ruminococcus_sp_ERR1022403.RAST.CDS.1833.
- Hydrogen peroxide + Reduced thioredoxin => 2 Water + Oxidized thioredoxin in the cytosol. hydrogen peroxide reductase (thioredoxin) (EC 1.11.1.7), encoded by uncultured_Ruminococcus_sp_ERR1022403.RAST.CDS.2909 or uncultured_Ruminococcus_sp_ERR1022403.RAST.CDS.609.

Sulfur metabolism
- proton + Nicotinamide adenine dinucleotide phosphate - reduced + Oxidized thioredoxin <=> Nicotinamide adenine dinucleotide phosphate + Reduced thioredoxin in the cytosol. Thioredoxin reductase (EC 1.8.1.9), encoded by uncultured_Ruminococcus_sp_ERR1022403.RAST.CDS.1911 or uncultured_Ruminococcus_sp_ERR1022403.RAST.CDS.4455.

CoA catabolism
- N-[(R)-pantothenoyl]-L-cysteinate + ATP <=> N-((R)-4-Phosphopantothenoyl)-L-cysteine + ADP + proton in the cytosol. ATP:Pantothenate 4-Phosphotransferase (EC 2.7.1.33), encoded by uncultured_Ruminococcus_sp_ERR1022403.RAST.CDS.149 or uncultured_Ruminococcus_sp_ERR1022403.RAST.CDS.1191.